# Flagellar assembly - Thermatribacter velox
KEGG pathway tvx02040
Organism: Thermatribacter velox (Prokaryotes > Bacteria > Atribacterota > Thermatribacter)
Derived from the reference map by orthology, which does not show that the pathway is active here.
Only part of this genome's gene assignments is listed here.
Class: Cellular Processes > Cell motility

Genes:
* flgA (QBE54_00595): flagellar basal body P-ring formation protein FlgA [K02386]
* flgB (QBE54_10235): flagellar basal-body rod protein FlgB [K02387]
* flgC (QBE54_10230): flagellar basal-body rod protein FlgC [K02388]
* flgF (QBE54_00585): flagellar basal-body rod protein FlgF [K02391]
* flgG (QBE54_00590): flagellar basal-body rod protein FlgG [K02392]
* flgK (QBE54_00630): flagellar hook-associated protein 1 [K02396]
* flgL (QBE54_00635): flagellar hook-associated protein 3 FlgL [K02397]
* flhA (QBE54_10110): flagellar biosynthesis protein FlhA [K02400]
* flhB (QBE54_10115): flagellar biosynthesis protein FlhB [K02401]
* fliD (QBE54_10285): flagellar hook-associated protein 2 [K02407]
* fliE (QBE54_10225): flagellar hook-basal body complex protein FliE [K02408]
* fliF (QBE54_10220): flagellar M-ring protein FliF [K02409]
* fliG (QBE54_10215): flagellar motor switch protein FliG [K02410]
* fliI (QBE54_10205): flagellum-specific ATP synthase [K02412; EC 7.4.2.8]
* fliM (QBE54_10145): flagellar motor switch protein FliM [K02416]
* fliY (QBE54_10140): flagellar motor switch protein FliN [K02417]
* fliP (QBE54_10130): flagellar biosynthesis protein FliP [K02419]
* fliQ (QBE54_10125): flagellar biosynthesis protein FliQ [K02420]
* fliR (QBE54_10120): flagellar biosynthesis protein FliR [K02421]
* fliS (QBE54_10280): flagellar secretion chaperone FliS [K02422]
* rpoD (QBE54_05750): RNA polymerase primary sigma factor [K03086]
